Selenocysteinyl-tRNA(Sec) biosynthesis in Alginatibacterium sediminis

Class: Aminoacyl-tRNA biosynthesis. Proteins placed by automatic annotation (unreviewed entries).

Sub-pathway: L-seryl-tRNA(Sec) from L-serine and tRNA(Sec)
Step 1 of 1: serine--tRNA ligase (EC 6.1.1.11). Genes: serS (DBZ36_05190, A0A420EGL7)
  tRNA(Sec) + L-serine + ATP = L-seryl-tRNA(Sec) + AMP + diphosphate + H(+) [RHEA:42580]
  tRNA(Ser) + L-serine + ATP = L-seryl-tRNA(Ser) + AMP + diphosphate + H(+) [RHEA:12292]
